Pathway: Acarbose and validamycin biosynthesis - Pseudomonas sediminis
KEGG pathway psej00525
Organism: Pseudomonas sediminis (Prokaryotes > Bacteria > other Gammaproteobacteria > Pseudomonas)
Projected from a reference pathway through KEGG orthologs, so not all of it need apply to this organism.
Class: Metabolism > Biosynthesis of other secondary metabolites

Reactions
D-Glucose 1-phosphate => dTDP-glucose. dTTP + D-Glucose 1-phosphate <=> Diphosphate + dTDP-glucose (R02328, EC 2.7.7.24). Catalysed by glucose-1-phosphate thymidylyltransferase: rfbA (HNQ25_03300).
dTDP-glucose => dTDP-4-oxo-6-deoxy-D-glucose. dTDP-glucose <=> dTDP-4-oxo-6-deoxy-D-glucose + H2O (R06513, EC 4.2.1.46). Catalysed by dTDP-glucose 4,6-dehydratase: rfbB (HNQ25_03305).

Compounds on the reference map, across all species
D-Glucose 1-phosphate; dTDP-glucose; dTDP-4-amino-4,6-dideoxy-D-glucose; Acarbose; dTDP-4-oxo-6-deoxy-D-glucose; Validamycin A; 2-epi-5-epi-Valiolone; 2-epi-5-epi-Valiolone 7-phosphate; 5-epi-Valiolone 7-phosphate; 5-epi-Valiolone; 2-Keto-5-epi-valiolone; Valienone; Valienone 7-phosphate; Salbostatin; Cetoniacytone A; Validoxylamine A; alpha-D-Sedoheptulopyranose 7-phosphate; Acarbose 7IV-phosphate; 5-epi-Valiolol 7-phosphate; 1-epi-Valienol 7-phosphate; 1,7-Diphospho-1-epi-valienol; NDP-1-epi-valienol 7-phosphate; dTDP-acarviose-7-phosphate; 1-epi-Valienol 1-phosphate; NDP-1-epi-valienol; Salbostatin 6'-phosphate; Validamine 7-phosphate; Validone 7-phosphate; Validoxylamine A 7'-phosphate; 2-Amino-5-epi-valiolone; 2-Aminovalienone; Cetoniacytone B; Validamycin B; Valienol 1-phosphate; GDP-valienol; Valienol 7-phosphate

Related pathways
Pentose phosphate pathway; Amino sugar and nucleotide sugar metabolism
